Organism: Drosophila melanogaster
Source: FlyCyc (gene list; steps from MetaCyc) (computationally predicted pathway/genome database)

Reactions in order:
1. initiator tRNAMet + L-methionine + ATP => an L-methionyl-[initiator tRNAMet] + diphosphate + AMP (EC 6.1.1.10)
2. a tRNAGly + glycine + ATP => a glycyl-[tRNAGly] + diphosphate + AMP (EC 6.1.1.14)
3. a tRNAHis + L-histidine + ATP => an L-histidyl-[tRNAHis] + diphosphate + AMP (EC 6.1.1.21)
4. a tRNALys + L-lysine + ATP => an L-lysyl-[tRNALys] + diphosphate + AMP (EC 6.1.1.6)
5. elongator tRNAMet + L-methionine + ATP => an L-methionyl-[elongator tRNAMet] + diphosphate + AMP (EC 6.1.1.10)
6. a tRNAPhe + L-phenylalanine + ATP => an L-phenylalanyl-[tRNAPhe] + diphosphate + AMP (EC 6.1.1.20)
7. a tRNAPro + L-proline + ATP => an L-prolyl-[tRNAPro] + diphosphate + AMP (EC 6.1.1.15)
8. a tRNAser + L-serine + ATP => an L-seryl-[tRNAser] + diphosphate + AMP (EC 6.1.1.11)
9. a tRNAThr + L-threonine + ATP => an L-threonyl-[tRNAThr] + diphosphate + AMP (EC 6.1.1.3)
10. a tRNATrp + L-tryptophan + ATP => AMP + diphosphate + an L-tryptophanyl-[tRNATrp] (EC 6.1.1.2)
11. a tRNATyr + L-tyrosine + ATP => an L-tyrosyl-[tRNATyr] + diphosphate + AMP (EC 6.1.1.1)
12. tRNAasp + L-aspartate + ATP => an L-aspartyl-[tRNAasp] + diphosphate + AMP (EC 6.1.1.23, 6.1.1.12)
13. tRNAAsn + L-asparagine + ATP => an L-asparaginyl-[tRNAAsn] + diphosphate + AMP (EC 6.1.1.22)
14. a tRNAAla + L-alanine + ATP => an L-alanyl-[tRNAAla] + diphosphate + AMP (EC 6.1.1.7)
15. a tRNAVal + L-valine + ATP => an L-valyl-[tRNAVal] + diphosphate + AMP (EC 6.1.1.9)
16. a tRNALeu + L-leucine + ATP => an L-leucyl-[tRNALeu] + diphosphate + AMP (EC 6.1.1.4)
17. a tRNAIle + L-isoleucine + ATP => an L-isoleucyl-[tRNAIle] + diphosphate + AMP (EC 6.1.1.5)
18. a tRNAglu + L-glutamate + ATP => an L-glutamyl-[tRNAGlu] + diphosphate + AMP (EC 6.1.1.17)
19. a tRNAGln + L-glutamine + ATP => an L-glutaminyl-[tRNAGln] + diphosphate + AMP (EC 6.1.1.18)
20. a tRNACys + L-cysteine + ATP => an L-cysteinyl-[tRNACys] + diphosphate + AMP (EC 6.1.1.16)
21. a tRNAArg + L-arginine + ATP => an L-arginyl-[tRNAArg] + diphosphate + AMP (EC 6.1.1.19)

Genes (32): AspRS, beta-PheRS, alpha-PheRS, PheRS-m, HisRS, AsnRS-m, AsnRS, GlnRS, TyrRS, TyrRS-m, CysRS-m, CysRS, ArgRS-m, ArgRS, IleRS, IleRS-m, ValRS-m, GluRS-m, LeuRS-m, SerRS-m, SerRS, MetRS, MetRS-m, CG10802, AlaRS-m, AlaRS, LysRS, Aats-lys-RC, GlyRS, ThrRS, TrpRS-m, TrpRS

Pathway name: tRNA charging pathway

Identifier: TRNA-CHARGING-PWY
Pathway class: Aminoacyl-tRNA Charging; Metabolic Clusters
Expected taxonomic range: Eukaryota; Bacteria; Archaea
References: PMID 24936059, 12130657, 16054140, 16427818, 17889423, 8797857, 10572925, 342244, 22831759, 3881255, 776674, 2693216, 2009959, 1425658, 4551738, 11237602, 11686711, 9480772, 16606699, 1097064

Summary (from the reference record of this pathway):
This pathway groups together all Escherichia coli tRNA charging reactions.
